Pathway: Glycosaminoglycan biosynthesis - heparan sulfate / heparin - Buteo buteo (common buzzard)
KEGG pathway bbut00534
Organism: Buteo buteo (common buzzard) (Eukaryotes > Animals > Birds > Accipitriformes)
Projected from a reference pathway through KEGG orthologs, so not all of it need apply to this organism.
Only part of this genome's gene assignments is listed here.
Class: Metabolism > Glycan biosynthesis and metabolism

Glycosaminoglycan biosynthesis, heparan sulfate backbone (module M00059, complete in this genome):
(1) (Gal)2 (GlcA)1 (Xyl)1 (Ser)1 => (Gal)2 (GlcA)1 (GlcNAc)1 (Xyl)1 (Ser)1. UDP-N-acetyl-D-glucosamine + G00157 <=> UDP + G00162 (R05930, EC 2.4.1.223). Catalysed by alpha-1,4-N-acetylglucosaminyltransferase EXTL2: EXTL2 (142035973).
(2) (Gal)2 (GlcA)1 (GlcNAc)1 (Xyl)1 (Ser)1 => (Gal)2 (GlcA)2 (GlcNAc)1 (Xyl)1 (Ser)1. UDP-D-glucuronate + G00162 <=> UDP + G00163 (R05935, EC 2.4.1.225). Catalysed by glucuronyl/N-acetylglucosaminyl transferase EXT1: EXT1 (142029263), EXTL1 (142040143); glucuronyl/N-acetylglucosaminyl transferase EXT2: EXT2 (142032341).
(3) (Gal)2 (GlcA)2 (GlcNAc)1 (Xyl)1 (Ser)1 => (Gal)2 (GlcA)2 (GlcNAc)2 (Xyl)1 (Ser)1. Reaction R05936.

Glycosaminoglycan biosynthesis, linkage tetrasaccharide (module M00057, partly present):
(1) [Protein]-L-serine => (Xyl)1 (Ser)1. UDP-D-xylose + [Protein]-L-serine <=> UDP + G00154 (R05925, EC 2.4.2.26). Catalysed by protein xylosyltransferase: XYLT2 (142038748), XYLT1 (142045277).
(2) (Xyl)1 (Ser)1 => (Gal)1 (Xyl)1 (Ser)1. UDP-D-galactose + G00154 <=> UDP + G00155 (R05926, EC 2.4.1.133). Catalysed by xylosylprotein 4-beta-galactosyltransferase: B4GALT7 (142044133).
(3) (Gal)1 (Xyl)1 (Ser)1 => (Gal)2 (Xyl)1 (Ser)1. Reaction R05927.
(4) (Gal)2 (Xyl)1 (Ser)1 => (Gal)2 (GlcA)1 (Xyl)1 (Ser)1. Reaction R05928.

Further reactions:
- G00164 + UDP-D-glucuronate <=> G00165 + UDP (R10138, EC 2.4.1.225). Catalysed by glucuronyl/N-acetylglucosaminyl transferase EXT1: EXT1, EXTL1; glucuronyl/N-acetylglucosaminyl transferase EXT2: EXT2.
- G00165 + UDP-N-acetyl-D-glucosamine <=> G13062 + UDP (R10139, EC 2.4.1.224). Catalysed by glucuronyl/N-acetylglucosaminyl transferase EXT1: EXT1, EXTL1; glucuronyl/N-acetylglucosaminyl transferase EXT2: EXT2.

Other genes on the map:
- GLCE (142038839): heparosan-N-sulfate-glucuronate 5-epimerase [K01793; EC 5.1.3.17]
- NDST1 (142044297): heparan sulfate N-deacetylase/N-sulfotransferase NDST1 [K02576; EC 3.5.1.-, 2.8.2.8]
- NDST2 (142030143): heparan sulfate N-deacetylase/N-sulfotransferase NDST2 [K02577; EC 3.5.1.-, 2.8.2.8]
- 142035457: heparan sulfate N-deacetylase/N-sulfotransferase NDST3 [K02578; EC 3.5.1.-, 2.8.2.8]
- NDST4 (142030179): heparan sulfate N-deacetylase/N-sulfotransferase NDST4 [K02579; EC 3.5.1.-, 2.8.2.8]
- HS3ST2 (142045155): [heparan sulfate]-glucosamine 3-sulfotransferase 2 [K07808; EC 2.8.2.29]
- 142038490: [heparan sulfate]-glucosamine 3-sulfotransferase 3 [K07809; EC 2.8.2.30]
- HS3ST3A1 (142038918): [heparan sulfate]-glucosamine 3-sulfotransferase 3 [K07809; EC 2.8.2.30]
- HS6ST2 (142043083): heparan sulfate 6-O-sulfotransferase HS6ST2 [K08102; EC 2.8.2.-]
- HS6ST3 (142039471): heparan sulfate 6-O-sulfotransferase HS6ST3 [K08103; EC 2.8.2.-]

Modules complete in this genome:
- Glycosaminoglycan biosynthesis, heparan sulfate backbone (M00059)
